Lipoprotein biosynthesis (diacylglyceryl transfer) in Neobacillus bataviensis

Class: Protein modification. Proteins placed by automatic annotation (unreviewed entries).

Member: phosphatidylglycerol--prolipoprotein diacylglyceryl transferase (EC 2.5.1.145). Genes: lgt (FB550_11083, A0A561D312)
  L-cysteinyl-[prolipoprotein] + a 1,2-diacyl-sn-glycero-3-phospho-(1'-sn-glycerol) = an S-1,2-diacyl-sn-glyceryl-L-cysteinyl-[prolipoprotein] + sn-glycerol 1-phosphate + H(+) [RHEA:56712]
